A KEGG organism pathway
Organism: Rhodoferax lithotrophicus (Prokaryotes > Bacteria > Betaproteobacteria > Rhodoferax)
Genes are placed on KEGG's reference pathway by orthology. The organism may not use every step.
Only part of this genome's gene assignments is listed here.

[Reactions]
1,4-Dihydroxy-2-naphthoyl-CoA => 1,4-Dihydroxy-2-naphthoate. 1,4-Dihydroxy-2-naphthoyl-CoA + H2O <=> 1,4-Dihydroxy-2-naphthoate + CoA (R07262, EC 3.1.2.28). Catalysed by 1,4-dihydroxy-2-naphthoyl-CoA hydrolase: MIZ03_0221.
2-Methoxy-6-all-trans-polyprenyl-1,4-benzoquinol => 5-Methoxy-2-methyl-3-(all-trans-polyprenyl)benzene-1,4-diol. S-Adenosyl-L-methionine + 2-Methoxy-6-all-trans-polyprenyl-1,4-benzoquinol <=> S-Adenosyl-L-homocysteine + 5-Methoxy-2-methyl-3-(all-trans-polyprenyl)benzene-1,4-diol (R09737, EC 2.1.1.201). Catalysed by demethylmenaquinone methyltransferase / 2-methoxy-6-polyprenyl-1,4-benzoquinol methylase: MIZ03_3425.
Demethylmenaquinol => Menaquinol. Demethylmenaquinol + S-Adenosyl-L-methionine <=> Menaquinol + S-Adenosyl-L-homocysteine (R09736, EC 2.1.1.163). Catalysed by demethylmenaquinone methyltransferase / 2-methoxy-6-polyprenyl-1,4-benzoquinol methylase: MIZ03_3425.
Chorismate <=> 4-Hydroxybenzoate. 4-Hydroxybenzoate + Pyruvate <=> Chorismate (R01302, EC 4.1.3.40). Catalysed by chorismate lyase: MIZ03_2853.
2-Polyprenyl-6-methoxy-1,4-benzoquinone + S-Adenosyl-L-methionine <=> 2-Polyprenyl-3-methyl-6-methoxy-1,4-benzoquinone + S-Adenosyl-L-homocysteine (R08774). Catalysed by demethylmenaquinone methyltransferase / 2-methoxy-6-polyprenyl-1,4-benzoquinol methylase: MIZ03_3425.

The pathway described above: Ubiquinone and other terpenoid-quinone biosynthesis - Rhodoferax lithotrophicus
KEGG pathway rlh00130
Class: Metabolism > Metabolism of cofactors and vitamins
